EMBL GEMs Spirosoma endophyticum DSM 26130: Xylan Metabolism
Organism: Spirosoma endophyticum DSM 26130
4 reactions and 4 genes.
The model file names no subsystems; reactions are grouped by the subsystem or pathway that their identifiers have in BiGG, VMH, KEGG or MetaCyc, so a group may be only a fragment of its pathway.

1. Alpha-glucuronidase, de-branching xylan (GLCURS1)
   H2O + Xylan (4 backbone units, 1 glcur side chain) <-> D-Glucuronate + Xylotetraose  (cytosol)
   Genes: WP_093829123.1

2. Exo-xylosidase (XYLOS1)
   3 H2O + Xylotetraose <-> 4 D-Xylose  (cytosol)
   Genes: WP_093828121.1

3. Xylanase (endo-acting) (extracellular) (XYL2e)
   H2O + Xylan (12 backbone units, 3 glcur side chain) -> Xylan (4 backbone units, 1 glcur side chain) + Xylan (8 backbone units, 2 glcur side chain)  (extracellular space)
   Genes: WP_093824011.1 or WP_093824015.1

4. Xylanase (endo-acting) (extracellular) (XYLe)
   H2O + Xylan (8 backbone units, 2 glcur side chain) -> 2 Xylan (4 backbone units, 1 glcur side chain)  (extracellular space)
   Genes: WP_093824011.1 or WP_093824015.1

Genes: WP_093829123.1, WP_093824011.1, WP_093824015.1, WP_093828121.1